Arginine biosynthesis - Microlunatus phosphovorus
KEGG pathway mph00220
Organism: Microlunatus phosphovorus (Prokaryotes > Bacteria > Actinomycetota > Microlunatus)
Projected from a reference pathway through KEGG orthologs, so not all of it need apply to this organism.
Class: Metabolism > Amino acid metabolism

Ornithine biosynthesis, glutamate => ornithine (module M00028, complete in this genome):
1) L-Glutamate => N-Acetyl-L-glutamate. Acetyl-CoA + L-Glutamate <=> CoA + N-Acetyl-L-glutamate (R00259, EC 2.3.1.1). Catalysed by glutamate N-acetyltransferase / amino-acid N-acetyltransferase: argJ (MLP_17220); N-acetylglutamate synthase: MLP_43250.
2) N-Acetyl-L-glutamate => N-Acetyl-L-glutamate 5-phosphate. ATP + N-Acetyl-L-glutamate <=> ADP + N-Acetyl-L-glutamate 5-phosphate (R02649, EC 2.7.2.8). Catalysed by acetylglutamate kinase: argB (MLP_17230).
3) N-Acetyl-L-glutamate 5-phosphate => N-Acetyl-L-glutamate 5-semialdehyde. N-Acetyl-L-glutamate 5-semialdehyde + Orthophosphate + NADP+ <=> N-Acetyl-L-glutamate 5-phosphate + NADPH + H+ (R03443, EC 1.2.1.38). Catalysed by N-acetyl-gamma-glutamyl-phosphate reductase: argC (MLP_17200).
4) N-Acetyl-L-glutamate 5-semialdehyde => N-Acetylornithine. N-Acetylornithine + 2-Oxoglutarate <=> N-Acetyl-L-glutamate 5-semialdehyde + L-Glutamate (R02283, EC 2.6.1.11). Catalysed by acetylornithine/N-succinyldiaminopimelate aminotransferase: argD (MLP_17240).
5) N-Acetylornithine => L-Ornithine. N-Acetylornithine + H2O <=> Acetate + L-Ornithine (R00669, EC 3.5.1.16). Catalysed by acetylornithine deacetylase: argE (MLP_26250). Alternatively: N-Acetylornithine + L-Glutamate <=> L-Ornithine + N-Acetyl-L-glutamate (R02282, EC 2.3.1.35). Catalysed by glutamate N-acetyltransferase / amino-acid N-acetyltransferase: argJ.

Ornithine-ammonia cycle (module M00978, complete in this genome):
1) Ammonia => L-Glutamine. ATP + L-Glutamate + Ammonia <=> ADP + Orthophosphate + L-Glutamine (R00253, EC 6.3.1.2). Catalysed by glutamine synthetase: glnA (MLP_18440), glnA (MLP_42440), MLP_42620.
2) L-Glutamine => Carbamoyl phosphate. 2 ATP + L-Glutamine + HCO3- + H2O <=> 2 ADP + Orthophosphate + L-Glutamate + Carbamoyl phosphate (R00575, EC 6.3.5.5). Catalysed by carbamoyl-phosphate synthase large subunit: carB (MLP_26380); carbamoyl-phosphate synthase small subunit: carA (MLP_26390).
3) Carbamoyl phosphate => L-Citrulline. Carbamoyl phosphate + L-Ornithine <=> Orthophosphate + L-Citrulline (R01398, EC 2.1.3.3). Catalysed by ornithine carbamoyltransferase: argF (MLP_17250).
4) L-Citrulline => N-(L-Arginino)succinate. ATP + L-Citrulline + L-Aspartate <=> AMP + Diphosphate + N-(L-Arginino)succinate (R01954, EC 6.3.4.5). Catalysed by argininosuccinate synthase: argG (MLP_47280).
5) N-(L-Arginino)succinate => L-Arginine. N-(L-Arginino)succinate <=> Fumarate + L-Arginine (R01086, EC 4.3.2.1). Catalysed by argininosuccinate lyase: argH (MLP_17270).
6) L-Arginine => CO2 + Ammonia. L-Arginine + 2 H2O <=> L-Ornithine + CO2 + 2 Ammonia (R13308, EC 3.5.3.27). Catalysed by arginine dihydrolase: MLP_42200.

Further reactions:
- N-Acetyl-L-citrulline => L-Citrulline. N-Acetyl-L-citrulline + H2O <=> Acetate + L-Citrulline (R09107, EC 3.5.1.16). Catalysed by acetylornithine deacetylase: argE.
- L-Arginine => L-Ornithine + Urea. L-Arginine + H2O <=> L-Ornithine + Urea (R00551, EC 3.5.3.1). Catalysed by arginase: MLP_07840.
- L-Glutamate <=> Ammonia. L-Glutamate + NAD+ + H2O <=> 2-Oxoglutarate + Ammonia + NADH + H+ (R00243, EC 1.4.1.2). Catalysed by glutamate dehydrogenase: gdh (MLP_32280).
- L-Glutamate <=> Ammonia. L-Glutamate + NADP+ + H2O <=> 2-Oxoglutarate + Ammonia + NADPH + H+ (R00248, EC 1.4.1.4). Catalysed by glutamate dehydrogenase (NADP+): gdhA (MLP_32750).
- L-Arginine <=> L-Citrulline. L-Arginine + H2O <=> L-Citrulline + Ammonia (R00552, EC 3.5.3.6). Catalysed by arginine deiminase: arcA (MLP_24040).
- L-Glutamine => Ammonia. L-Glutamine + H2O <=> L-Glutamate + Ammonia (R00256, EC 3.5.1.2, 6.3.5.5). Catalysed by carbamoyl-phosphate synthase large subunit: carB; carbamoyl-phosphate synthase small subunit: carA; phosphoribosylformylglycinamidine synthase subunit PurQ / glutaminase: purQ (MLP_06810).
- Urea => Ammonia + HCO3-. Urea + 2 H2O <=> HCO3- + 2 Ammonia (R13420, EC 3.5.1.5). Catalysed by urease subunit alpha: ureC (MLP_31190); urease subunit gamma/beta: ureAB (MLP_31200).
- 2-Oxoglutarate => L-Glutamate. L-Aspartate + 2-Oxoglutarate <=> Oxaloacetate + L-Glutamate (R00355, EC 2.6.1.1). Catalysed by aspartate aminotransferase: aspC (MLP_19830), aspC (MLP_19820).

Compounds on the reference map, across all species:
CO2; Ammonia; L-Glutamate; 2-Oxoglutarate; L-Aspartate; L-Arginine; L-Glutamine; L-Ornithine; Urea; Fumarate; Carbamoyl phosphate; L-Citrulline; N-Acetylornithine; N-Acetyl-L-glutamate; Urea-1-carboxylate; N-Acetyl-L-glutamate 5-semialdehyde; N-(L-Arginino)succinate; N-Acetyl-L-glutamate 5-phosphate; N-Acetyl-L-citrulline; LysW-L-glutamate; LysW-L-glutamyl 5-phosphate; LysW-L-glutamate 5-semialdehyde; LysW-L-ornithine

Modules complete in this genome:
- Ornithine biosynthesis, glutamate => ornithine (M00028)
- Arginine biosynthesis, ornithine => arginine (M00844)
- Ornithine-ammonia cycle (M00978)

Related pathways:
- Citrate cycle (TCA cycle); Pyrimidine metabolism; Alanine, aspartate and glutamate metabolism; Arginine and proline metabolism; D-Amino acid metabolism; Nitrogen metabolism
